Pathway: Biosynthesis of unsaturated fatty acids - Chelonia mydas (green sea turtle)
KEGG pathway cmy01040
Organism: Chelonia mydas (green sea turtle) (Eukaryotes > Animals > Reptiles > Testudines)
The steps and any description are KEGG's general ones. This genome's genes are matched to them by orthology.
Class: Metabolism > Lipid metabolism

beta-Oxidation, peroxisome, VLCFA (module M00861, complete in this genome):
Step 1: (6Z,9Z,12Z,15Z,18Z,21Z)-Tetracosahexaenoyl-CoA => (2E,6Z,9Z,12Z,15Z,18Z,21Z)-Tetracosaheptaenoyl-CoA. (6Z,9Z,12Z,15Z,18Z,21Z)-Tetracosahexaenoyl-CoA + Oxygen <=> (2E,6Z,9Z,12Z,15Z,18Z,21Z)-Tetracosaheptaenoyl-CoA + Hydrogen peroxide (R07934, EC 1.3.3.6). Catalysed by acyl-CoA oxidase: ACOX1 (102942495), ACOX3 (102945590).
Step 2: (2E,6Z,9Z,12Z,15Z,18Z,21Z)-Tetracosaheptaenoyl-CoA => (3R,6Z,9Z,12Z,15Z,18Z,21Z)-3-Hydroxytetracosahexaenoyl-CoA. (3R,6Z,9Z,12Z,15Z,18Z,21Z)-3-Hydroxytetracosahexaenoyl-CoA <=> (2E,6Z,9Z,12Z,15Z,18Z,21Z)-Tetracosaheptaenoyl-CoA + H2O (R07935, EC 4.2.1.119). Catalysed by (3R)-3-hydroxyacyl-CoA dehydrogenase / 3a,7a,12a-trihydroxy-5b-cholest-24-enoyl-CoA hydratase / enoyl-CoA hydratase 2: HSD17B4 (102933522).
Step 3: (3R,6Z,9Z,12Z,15Z,18Z,21Z)-3-Hydroxytetracosahexaenoyl-CoA => (6Z,9Z,12Z,15Z,18Z,21Z)-3-Oxotetracosahexaenoyl-CoA. (3R,6Z,9Z,12Z,15Z,18Z,21Z)-3-Hydroxytetracosahexaenoyl-CoA + NAD+ <=> (6Z,9Z,12Z,15Z,18Z,21Z)-3-Oxotetracosahexaenoyl-CoA + NADH + H+ (R07936, EC 1.1.1.-). Catalysed by (3R)-3-hydroxyacyl-CoA dehydrogenase / 3a,7a,12a-trihydroxy-5b-cholest-24-enoyl-CoA hydratase / enoyl-CoA hydratase 2: HSD17B4.
Step 4: (6Z,9Z,12Z,15Z,18Z,21Z)-3-Oxotetracosahexaenoyl-CoA => (4Z,7Z,10Z,13Z,16Z,19Z)-Docosahexaenoyl-CoA. (4Z,7Z,10Z,13Z,16Z,19Z)-Docosahexaenoyl-CoA + Acetyl-CoA <=> CoA + (6Z,9Z,12Z,15Z,18Z,21Z)-3-Oxotetracosahexaenoyl-CoA (R07937, EC 2.3.1.16, 2.3.1.176). Catalysed by acetyl-CoA acyltransferase 1: ACAA1 (102932084); sterol carrier protein 2: SCP2 (102931842).
Step 5: New starting compound: (6Z,9Z,12Z,15Z,18Z)-Tetracosapentaenoyl-CoA => (2E,6Z,9Z,12Z,15Z,18Z)-Tetracosahexaenoyl-CoA. (6Z,9Z,12Z,15Z,18Z)-Tetracosapentaenoyl-CoA + Oxygen <=> (2E,6Z,9Z,12Z,15Z,18Z)-Tetracosahexaenoyl-CoA + Hydrogen peroxide (R07950, EC 1.3.3.6). Catalysed by acyl-CoA oxidase: ACOX1, ACOX3.
Step 6: (2E,6Z,9Z,12Z,15Z,18Z)-Tetracosahexaenoyl-CoA => (3R,6Z,9Z,12Z,15Z,18Z)-3-Hydroxytetracosapentaenoyl-CoA. (3R,6Z,9Z,12Z,15Z,18Z)-3-Hydroxytetracosapentaenoyl-CoA <=> (2E,6Z,9Z,12Z,15Z,18Z)-Tetracosahexaenoyl-CoA + H2O (R07951, EC 4.2.1.119). Catalysed by (3R)-3-hydroxyacyl-CoA dehydrogenase / 3a,7a,12a-trihydroxy-5b-cholest-24-enoyl-CoA hydratase / enoyl-CoA hydratase 2: HSD17B4.
Step 7: (3R,6Z,9Z,12Z,15Z,18Z)-3-Hydroxytetracosapentaenoyl-CoA => (6Z,9Z,12Z,15Z,18Z)-3-Oxotetracosapentaenoyl-CoA. (3R,6Z,9Z,12Z,15Z,18Z)-3-Hydroxytetracosapentaenoyl-CoA + NAD+ <=> (6Z,9Z,12Z,15Z,18Z)-3-Oxotetracosapentaenoyl-CoA + NADH + H+ (R07952, EC 1.1.1.-). Catalysed by (3R)-3-hydroxyacyl-CoA dehydrogenase / 3a,7a,12a-trihydroxy-5b-cholest-24-enoyl-CoA hydratase / enoyl-CoA hydratase 2: HSD17B4.
Step 8: (6Z,9Z,12Z,15Z,18Z)-3-Oxotetracosapentaenoyl-CoA => (4Z,7Z,10Z,13Z,16Z)-Docosapentaenoyl-CoA. (4Z,7Z,10Z,13Z,16Z)-Docosapentaenoyl-CoA + Acetyl-CoA <=> CoA + (6Z,9Z,12Z,15Z,18Z)-3-Oxotetracosapentaenoyl-CoA (R07953, EC 2.3.1.16, 2.3.1.176). Catalysed by acetyl-CoA acyltransferase 1: ACAA1; sterol carrier protein 2: SCP2.

Further reactions:
  (4Z,7Z,10Z,13Z,16Z,19Z)-Docosahexaenoyl-CoA => (4Z,7Z,10Z,13Z,16Z,19Z)-Docosahexaenoic acid. (4Z,7Z,10Z,13Z,16Z,19Z)-Docosahexaenoyl-CoA + H2O <=> CoA + (4Z,7Z,10Z,13Z,16Z,19Z)-Docosahexaenoic acid (R08180, EC 3.1.2.2). Catalysed by acyl-coenzyme A thioesterase 1/2/4: 102929521, 102935513, 102943760.
  Palmitoyl-CoA => Hexadecanoic acid. Palmitoyl-CoA + H2O <=> CoA + Hexadecanoic acid (R01274, EC 3.1.2.2). Catalysed by acyl-coenzyme A thioesterase 1/2/4: 102929521, 102935513, 102943760; acyl-coenzyme A thioesterase 7: ACOT7 (102930522).
  Palmitoyl-CoA => 3-Oxostearoyl-CoA + CO2 + CoA. Malonyl-CoA + Palmitoyl-CoA <=> 3-Oxostearoyl-CoA + CoA + CO2 (R07758, EC 2.3.1.199). Catalysed by elongation of very long chain fatty acids protein 6: ELOVL6 (102933307), ELOVL3 (102943907).
  3-Oxostearoyl-CoA + NADPH + H+ => NADP+ + 3-Hydroxyoctadecanoyl-CoA. 3-Oxostearoyl-CoA + NADPH + H+ <=> 3-Hydroxyoctadecanoyl-CoA + NADP+ (R07759, EC 1.1.1.330). Catalysed by 17beta-estradiol 17-dehydrogenase / very-long-chain 3-oxoacyl-CoA reductase: HSD17B12 (102938030), 102939820.
  3-Hydroxyoctadecanoyl-CoA => (2E)-Octadecenoyl-CoA. 3-Hydroxyoctadecanoyl-CoA <=> (2E)-Octadecenoyl-CoA + H2O (R07760, EC 4.2.1.134). Catalysed by very-long-chain (3R)-3-hydroxyacyl-CoA dehydratase: HACD1 (102932870), HACD2 (102935203), HACD4 (102940963), HACD3 (102942131).
  NADPH + H+ + (2E)-Octadecenoyl-CoA => Stearoyl-CoA. (2E)-Octadecenoyl-CoA + NADPH + H+ <=> Stearoyl-CoA + NADP+ (R07761, EC 1.3.1.93). Catalysed by very-long-chain enoyl-CoA reductase: TECR (102929357), 102931932.
  Stearoyl-CoA => Oleoyl-CoA. Stearoyl-CoA + 2 Ferrocytochrome b5 + Oxygen + 2 H+ <=> Oleoyl-CoA + 2 Ferricytochrome b5 + 2 H2O (R02222, EC 1.14.19.1). Catalysed by stearoyl-CoA desaturase (Delta-9 desaturase): 102931358, 102936002, SCD5 (102942252).
  Oleoyl-CoA => (9Z)-Octadecenoic acid. Oleoyl-CoA + H2O <=> CoA + (9Z)-Octadecenoic acid (R08176, EC 3.1.2.2). Catalysed by acyl-coenzyme A thioesterase 1/2/4: 102929521, 102935513, 102943760; acyl-coenzyme A thioesterase 7: ACOT7.
  Linoleoyl-CoA => gamma-Linolenoyl-CoA. Linoleoyl-CoA + 2 Ferrocytochrome b5 + Oxygen + 2 H+ <=> gamma-Linolenoyl-CoA + 2 Ferricytochrome b5 + 2 H2O (R03814, EC 1.14.19.3). Catalysed by acyl-CoA 6-desaturase (Delta-6 desaturase): 102933275.
  gamma-Linolenoyl-CoA => (6Z,9Z,12Z)-Octadecatrienoic acid. gamma-Linolenoyl-CoA + H2O <=> CoA + (6Z,9Z,12Z)-Octadecatrienoic acid (R08181, EC 3.1.2.2). Catalysed by acyl-coenzyme A thioesterase 1/2/4: 102929521, 102935513, 102943760; acyl-coenzyme A thioesterase 7: ACOT7.
  Linoleoyl-CoA => Linoleate. Linoleoyl-CoA + H2O <=> CoA + Linoleate (R08177, EC 3.1.2.2). Catalysed by acyl-coenzyme A thioesterase 1/2/4: 102929521, 102935513, 102943760; acyl-coenzyme A thioesterase 7: ACOT7.
  (9Z,12Z,15Z)-Octadecatrienoyl-CoA => (6Z,9Z,12Z,15Z)-Octadecatetraenoyl-CoA. (9Z,12Z,15Z)-Octadecatrienoyl-CoA + 2 Ferrocytochrome b5 + Oxygen + 2 H+ <=> (6Z,9Z,12Z,15Z)-Octadecatetraenoyl-CoA + 2 Ferricytochrome b5 + 2 H2O (R07933, EC 1.14.19.3). Catalysed by acyl-CoA 6-desaturase (Delta-6 desaturase): 102933275.
  (9Z,12Z,15Z)-Octadecatrienoyl-CoA => (9Z,12Z,15Z)-Octadecatrienoic acid. (9Z,12Z,15Z)-Octadecatrienoyl-CoA + H2O <=> CoA + (9Z,12Z,15Z)-Octadecatrienoic acid (R08178, EC 3.1.2.2). Catalysed by acyl-coenzyme A thioesterase 1/2/4: 102929521, 102935513, 102943760; acyl-coenzyme A thioesterase 7: ACOT7.
  Oleoyl-CoA => (6Z,9Z)-Octadecadienoyl-CoA. Oleoyl-CoA + 2 Ferrocytochrome b5 + Oxygen + 2 H+ <=> (6Z,9Z)-Octadecadienoyl-CoA + 2 Ferricytochrome b5 + 2 H2O (R12167, EC 1.14.19.3). Catalysed by acyl-CoA 6-desaturase (Delta-6 desaturase): 102933275.
  Stearoyl-CoA => Octadecanoic acid. Stearoyl-CoA + H2O <=> CoA + Octadecanoic acid (R08174, EC 3.1.2.2). Catalysed by acyl-coenzyme A thioesterase 1/2/4: 102929521, 102935513, 102943760; acyl-coenzyme A thioesterase 7: ACOT7.
  Eicosanoyl-CoA => Icosanoic acid. Eicosanoyl-CoA + H2O <=> CoA + Icosanoic acid (R08175, EC 3.1.2.2). Catalysed by acyl-coenzyme A thioesterase 1/2/4: 102929521, 102935513, 102943760.
  (9Z,12Z,15Z,18Z,21Z)-Tetracosapentaenoyl-CoA => (6Z,9Z,12Z,15Z,18Z,21Z)-Tetracosahexaenoyl-CoA. (9Z,12Z,15Z,18Z,21Z)-Tetracosapentaenoyl-CoA + 2 Ferrocytochrome b5 + Oxygen + 2 H+ <=> (6Z,9Z,12Z,15Z,18Z,21Z)-Tetracosahexaenoyl-CoA + 2 Ferricytochrome b5 + 2 H2O (R11110, EC 1.14.19.3). Catalysed by acyl-CoA 6-desaturase (Delta-6 desaturase): 102933275.
  (9Z,12Z,15Z,18Z)-Tetracosatetraenoyl-CoA => (6Z,9Z,12Z,15Z,18Z)-Tetracosapentaenoyl-CoA. (9Z,12Z,15Z,18Z)-Tetracosatetraenoyl-CoA + 2 Ferrocytochrome b5 + Oxygen + 2 H+ <=> (6Z,9Z,12Z,15Z,18Z)-Tetracosapentaenoyl-CoA + 2 Ferricytochrome b5 + 2 H2O (R11111, EC 1.14.19.3). Catalysed by acyl-CoA 6-desaturase (Delta-6 desaturase): 102933275.
  Icosenoyl-CoA => (8Z,11Z)-Icosadienoyl-CoA. Icosenoyl-CoA + 2 Ferrocytochrome b5 + Oxygen + 2 H+ <=> (8Z,11Z)-Icosadienoyl-CoA + 2 Ferricytochrome b5 + 2 H2O (R12168, EC 1.14.19.3). Catalysed by acyl-CoA 6-desaturase (Delta-6 desaturase): 102933275.
  (8Z,11Z)-Icosadienoyl-CoA => (5Z,8Z,11Z)-Icosatrienoyl-CoA. (8Z,11Z)-Icosadienoyl-CoA + 2 Ferrocytochrome b5 + Oxygen + 2 H+ <=> (5Z,8Z,11Z)-Icosatrienoyl-CoA + 2 Ferricytochrome b5 + 2 H2O (R12169, EC 1.14.19.44). Catalysed by acyl-CoA (8-3)-desaturase (Delta-5 desaturase): 102932384, 102932824, 102933055.
  (11Z,14Z,17Z)-Icosatrienoyl-CoA => (8Z,11Z,14Z,17Z)-Icosatetraenoyl-CoA. (11Z,14Z,17Z)-Icosatrienoyl-CoA + 2 Ferrocytochrome b5 + Oxygen + 2 H+ <=> (8Z,11Z,14Z,17Z)-Icosatetraenoyl-CoA + 2 Ferricytochrome b5 + 2 H2O (R12170, EC 1.14.19.3). Catalysed by acyl-CoA 6-desaturase (Delta-6 desaturase): 102933275.
  (8Z,11Z,14Z,17Z)-Icosatetraenoyl-CoA => (5Z,8Z,11Z,14Z,17Z)-Icosapentaenoyl-CoA. (8Z,11Z,14Z,17Z)-Icosatetraenoyl-CoA + 2 Ferrocytochrome b5 + Oxygen + 2 H+ <=> (5Z,8Z,11Z,14Z,17Z)-Icosapentaenoyl-CoA + 2 Ferricytochrome b5 + 2 H2O (R11060, EC 1.14.19.44). Catalysed by acyl-CoA (8-3)-desaturase (Delta-5 desaturase): 102932384, 102932824, 102933055.
  (5Z,8Z,11Z,14Z,17Z)-Icosapentaenoyl-CoA => (5Z,8Z,11Z,14Z,17Z)-Icosapentaenoic acid. (5Z,8Z,11Z,14Z,17Z)-Icosapentaenoyl-CoA + H2O <=> CoA + (5Z,8Z,11Z,14Z,17Z)-Icosapentaenoic acid (R08179, EC 3.1.2.2). Catalysed by acyl-coenzyme A thioesterase 1/2/4: 102929521, 102935513, 102943760.
  (11Z,14Z)-Icosadienoyl-CoA => 8,11,14-Eicosatrienoyl-CoA. (11Z,14Z)-Icosadienoyl-CoA + 2 Ferrocytochrome b5 + Oxygen + 2 H+ <=> 8,11,14-Eicosatrienoyl-CoA + 2 Ferricytochrome b5 + 2 H2O (R12171, EC 1.14.19.3). Catalysed by acyl-CoA 6-desaturase (Delta-6 desaturase): 102933275.
  8,11,14-Eicosatrienoyl-CoA => Dihomo-gamma-linolenate. 8,11,14-Eicosatrienoyl-CoA + H2O <=> CoA + Dihomo-gamma-linolenate (R08182, EC 3.1.2.2). Catalysed by acyl-coenzyme A thioesterase 1/2/4: 102929521, 102935513, 102943760.
  8,11,14-Eicosatrienoyl-CoA => Arachidonyl-CoA. 8,11,14-Eicosatrienoyl-CoA + 2 Ferrocytochrome b5 + Oxygen + 2 H+ <=> Arachidonyl-CoA + 2 Ferricytochrome b5 + 2 H2O (R11059, EC 1.14.19.44). Catalysed by acyl-CoA (8-3)-desaturase (Delta-5 desaturase): 102932384, 102932824, 102933055.
  Arachidonyl-CoA => Arachidonate. Arachidonyl-CoA + H2O <=> CoA + Arachidonate (R08183, EC 3.1.2.2). Catalysed by acyl-coenzyme A thioesterase 1/2/4: 102929521, 102935513, 102943760.
  Palmitoyl-CoA => Sapienoyl-CoA. Palmitoyl-CoA + 2 Ferrocytochrome b5 + Oxygen + 2 H+ <=> Sapienoyl-CoA + 2 Ferricytochrome b5 + 2 H2O (R12172, EC 1.14.19.3). Catalysed by acyl-CoA 6-desaturase (Delta-6 desaturase): 102933275.
  Palmitoyl-CoA => Palmitoleoyl-CoA. Palmitoyl-CoA + 2 Ferrocytochrome b5 + Oxygen + 2 H+ <=> Palmitoleoyl-CoA + 2 Ferricytochrome b5 + 2 H2O (R12173, EC 1.14.19.1). Catalysed by stearoyl-CoA desaturase (Delta-9 desaturase): 102931358, 102936002, SCD5.

Other genes on the map:
  BAAT (102939533): bile acid-CoA:amino acid N-acyltransferase [K00659; EC 2.3.1.65, 3.1.2.27, 3.1.2.2]
  102947935: acyl-coenzyme A amino acid N-acyltransferase 1-like [K00659; EC 2.3.1.65, 3.1.2.27, 3.1.2.2]
  ELOVL2 (102930723): elongation of very long chain fatty acids protein 2 [K10205; EC 2.3.1.199]
  ELOVL5 (102933860): elongation of very long chain fatty acids protein 5 isoform X2 [K10244; EC 2.3.1.199]
  ELOVL1 (102936820): elongation of very long chain fatty acids protein 1 [K10247; EC 2.3.1.199]
  102932502: elongation of very long chain fatty acids protein 4 isoform X1 [K10249; EC 2.3.1.199]
  ELOVL4 (102939512): elongation of very long chain fatty acids protein 4 isoform X1 [K10249; EC 2.3.1.199]
  ELOVL7 (102936627): elongation of very long chain fatty acids protein 7 isoform X3 [K10250; EC 2.3.1.199]

Modules complete in this genome:
  Fatty acid elongation in endoplasmic reticulum (M00415)
  beta-Oxidation, peroxisome, VLCFA (M00861)
